Organism: Tsukamurella paurometabola DSM 20162. Proteins placed by automatic annotation (unreviewed entries).

Sub-pathway: D-glyceraldehyde 3-phosphate and beta-D-fructose 6-phosphate from D-ribose 5-phosphate and D-xylulose 5-phosphate (non-oxidative stage)
Step 2 of 3: transaldolase (EC 2.2.1.2). Genes: tal (Tpau_2523, D5URS2)
  D-sedoheptulose 7-phosphate + D-glyceraldehyde 3-phosphate = D-erythrose 4-phosphate + beta-D-fructose 6-phosphate [RHEA:17053]

Sub-pathway: D-ribulose 5-phosphate from D-glucose 6-phosphate (oxidative stage)
Step 1 of 3: glucose-6-phosphate dehydrogenase (NADP(+)) (EC 1.1.1.49); glucose-6-phosphate dehydrogenase [NAD(P)(+)] (EC 1.1.1.363). Genes: zwf (Tpau_4207, D5UP66), zwf (Tpau_2524, D5URS3)
  D-glucose 6-phosphate + NADP(+) = 6-phospho-D-glucono-1,5-lactone + NADPH + H(+) [RHEA:15841]
Step 2 of 3: 6-phosphogluconolactonase (EC 3.1.1.31). Genes: pgl (Tpau_2526, D5URS5)
  6-phospho-D-glucono-1,5-lactone + H2O = 6-phospho-D-gluconate + H(+) [RHEA:12556]
Step 3 of 3: phosphogluconate dehydrogenase (NADP(+)-dependent, decarboxylating) (EC 1.1.1.44). Genes: Tpau_1596 (D5UYB0)
  6-phospho-D-gluconate + NADP(+) = D-ribulose 5-phosphate + CO2 + NADPH [RHEA:10116]

Pathway: pentose phosphate pathway (carbohydrate degradation) in Tsukamurella paurometabola DSM 20162.
